DNA damage response > base excision repair (BER) > DNA ligase (LIG1)
Trifolium pratense, MapMan bin assignment (PLAZA 5.0)

Identifier: 14.5.5
Parent bin: DNA damage response > base excision repair (BER)

Genes assigned to this bin (1):
- TPR.G36794
